L-cysteine biosynthesis in Methylomonas lenta

Class: Amino-acid biosynthesis. Proteins placed by automatic annotation (unreviewed entries).

Sub-pathway: L-cysteine from L-serine
Step 1 of 2: serine O-acetyltransferase (EC 2.3.1.30). Genes: A1359_17510 (A0A177MWC3)
  L-serine + acetyl-CoA = O-acetyl-L-serine + CoA [RHEA:24560]
Step 2 of 2: cysteine synthase (EC 2.5.1.47). Genes: A1359_20795 (A0A177NU08)
  O-acetyl-L-serine + hydrogen sulfide = L-cysteine + acetate [RHEA:14829]
